EMBL GEMs Desulfocurvus vexinensis DSM 17965: Oxidative Phosphorylation
Organism: Desulfocurvus vexinensis DSM 17965
8 reactions and 18 genes.
The model file names no subsystems; reactions are grouped by the subsystem or pathway that their identifiers have in BiGG, VMH, KEGG or MetaCyc, so a group may be only a fragment of its pathway.

- ATP [cytosol] + H2O [cytosol] + Calcium [extracellular space] → ADP [cytosol] + Calcium [cytosol] + H+ [cytosol] + Phosphate [cytosol]. Calcium transport via ABC system (EC 3.6.3.8), encoded by WP_035251438.1.
- Formate [cytosol] + 3 H+ [cytosol] + Ubiquinone-8 [cytosol] → CO2 [cytosol] + Ubiquinol-8 [cytosol] + 2 H+ [extracellular space]. Formate dehydrogenase (quinone-8: 2 protons) (EC 1.2.2.1), encoded by WP_028588518.1.
- L-Lactate + Ubiquinone-8 → Pyruvate + Ubiquinol-8 in the cytosol. L-Lactate dehydrogenase (ubiquinone) (EC 1.1.2.3), encoded by WP_028587849.1 or (WP_028587646.1 and WP_028587647.1 and WP_051445247.1).
- Nicotinamide adenine dinucleotide + Nicotinamide adenine dinucleotide phosphate - reduced → Nicotinamide adenine dinucleotide - reduced + Nicotinamide adenine dinucleotide phosphate in the cytosol. NAD transhydrogenase (EC 1.6.1.3), encoded by (WP_028587383.1 and WP_028587385.1) or (WP_028587383.1 and WP_028587384.1 and WP_028587385.1).
- 5 H+ + 3 Nicotinamide adenine dinucleotide - reduced + Nitrite → 2 H2O + 3 Nicotinamide adenine dinucleotide + Ammonium in the cytosol. Nitrite Reductase (NADH) (EC 1.7.1.4), encoded by WP_028588086.1.
- H+ + Nicotinamide adenine dinucleotide phosphate - reduced + Oxidized thioredoxin → Nicotinamide adenine dinucleotide phosphate + Reduced thioredoxin in the cytosol. Thioredoxin reductase (NADPH) (EC 1.8.1.9), encoded by WP_028586922.1 or WP_028587137.1 or WP_028587817.1 or (WP_028586922.1 and WP_028586955.1) or (WP_028586922.1 and WP_028587137.1).
- 2 H+ [cytosol] + Menaquinol 8 [cytosol] + 0.5 O2 [cytosol] → H2O [cytosol] + Menaquinone 8 [cytosol] + 2 H+ [periplasm]. Cytochrome oxidase bd (menaquinol-8: 2 protons) (periplasm), encoded by WP_028587409.1 and WP_028587654.1 and WP_035251644.1 and WP_051445191.1.
- L-Lactate + Menaquinone 8 → Menaquinol 8 + Pyruvate in the cytosol. L-Lactate dehydrogenase (menaquinone) (EC 1.1.2.3), encoded by WP_028587849.1 or (WP_028587646.1 and WP_028587647.1 and WP_051445247.1).

Genes: WP_035251438.1, WP_028587409.1, WP_028587654.1, WP_035251644.1, WP_051445191.1, WP_028588518.1, WP_028587849.1, WP_028587646.1, WP_028587647.1, WP_051445247.1, WP_028587383.1, WP_028587385.1, WP_028587384.1, WP_028588086.1, WP_028586922.1, WP_028587137.1, WP_028587817.1, WP_028586955.1